CTP biosynthesis via de novo pathway in Plectonema cf. radiosum LEGE 06105

Class: Pyrimidine metabolism. Proteins placed by automatic annotation (unreviewed entries).

Sub-pathway: UDP from UMP (UMPK route)
Step 1 of 1: UMP kinase (EC 2.7.4.22). Genes: pyrH (IQ247_00975, A0A8J7EZ38)
  UMP + ATP = UDP + ADP [RHEA:24400]

Sub-pathway: CTP from UDP
Step 2 of 2: CTP synthase (glutamine hydrolyzing) (EC 6.3.4.2). Genes: pyrG (IQ247_11555, A0A8J7F068)
  UTP + L-glutamine + ATP + H2O = CTP + L-glutamate + ADP + phosphate + 2 H(+) [RHEA:26426]
  UTP + NH4(+) + ATP = CTP + ADP + phosphate + 2 H(+) [RHEA:16597]
  L-glutamine + H2O = L-glutamate + NH4(+) [RHEA:15889]
